Thiamine diphosphate biosynthesis in Desulfobotulus mexicanus

Class: Cofactor biosynthesis. Proteins placed by automatic annotation (unreviewed entries).

Sub-pathway: thiamine phosphate from 4-amino-2-methyl-5-diphosphomethylpyrimidine and 4-methyl-5-(2-phosphoethyl)-thiazole
Step 1 of 1: thiamine phosphate synthase (EC 2.5.1.3). Genes: thiE (FIM25_15470, A0A5S5MCD8)
  2-[(2R,5Z)-2-carboxy-4-methylthiazol-5(2H)-ylidene]ethyl phosphate + 4-amino-2-methyl-5-(diphosphooxymethyl)pyrimidine + 2 H(+) = thiamine phosphate + CO2 + diphosphate [RHEA:47844]
  4-methyl-5-(2-phosphooxyethyl)-thiazole + 4-amino-2-methyl-5-(diphosphooxymethyl)pyrimidine + H(+) = thiamine phosphate + diphosphate [RHEA:22328]
  2-(2-carboxy-4-methylthiazol-5-yl)ethyl phosphate + 4-amino-2-methyl-5-(diphosphooxymethyl)pyrimidine + 2 H(+) = thiamine phosphate + CO2 + diphosphate [RHEA:47848]

Sub-pathway: thiamine diphosphate from thiamine phosphate
Step 1 of 1: thiamine-phosphate kinase (EC 2.7.4.16). Genes: thiL (FIM25_00095, A0A5Q4VEC4)
  thiamine phosphate + ATP = thiamine diphosphate + ADP [RHEA:15913]

Not placed at a step:
Member: phosphomethylpyrimidine synthase (EC 4.1.99.17). Genes: thiC (FIM25_15465, A0A5S5MCH8)
  5-amino-1-(5-phospho-beta-D-ribosyl)imidazole + S-adenosyl-L-methionine = 4-amino-2-methyl-5-(phosphooxymethyl)pyrimidine + CO + 5'-deoxyadenosine + formate + L-methionine + 3 H(+) [RHEA:24840]
Member: thiazole synthase (EC 2.8.1.10). Genes: thiG (FIM25_15485, A0A5S5MCC4)
  [ThiS sulfur-carrier protein]-C-terminal-Gly-aminoethanethioate + 2-iminoacetate + 1-deoxy-D-xylulose 5-phosphate = [ThiS sulfur-carrier protein]-C-terminal Gly-Gly + 2-[(2R,5Z)-2-carboxy-4-methylthiazol-5(2H)-ylidene]ethyl phosphate + 2 H2O + H(+) [RHEA:26297]
